One subsystem of EMBL GEMs Verrucomicrobium spinosum DSM 4136 JCM 18804, a genome-scale metabolic model of Verrucomicrobium spinosum DSM 4136 JCM 18804: 122 reactions and 101 genes.
The model file names no subsystems; reactions are grouped by the subsystem or pathway that their identifiers have in BiGG, VMH, KEGG or MetaCyc, so a group may be only a fragment of its pathway.

- Chorismate + L-Glutamine → 4-amino-4-deoxychorismate + L-Glutamate in the cytosol. 4-amino-4-deoxychorismate synthase (EC 2.6.1.85), encoded by WP_009965203.1 and WP_081452909.1.
- 4-amino-4-deoxychorismate → 4-Aminobenzoate + H+ + Pyruvate in the cytosol. 4-aminobenzoate synthase (EC 4.1.3.38), no gene assigned.
- 4-Aminobenzoate + 6-hydroxymethyl-dihydropterin pyrophosphate → Dihydropteroate + Diphosphate in the cytosol. Dihydropteroate synthase (EC 2.5.1.15), encoded by WP_009961179.1.
- ATP + Dihydropteroate + L-Glutamate → ADP + 7,8-Dihydrofolate + H+ + Phosphate in the cytosol. Dihydrofolate synthase (EC 6.3.2.17), encoded by WP_009957960.1 or WP_009961179.1.
- 7,8-Dihydrofolate + H+ + NADPH ⇌ NADP+ + 5,6,7,8-Tetrahydrofolate in the cytosol. Dihydrofolate reductase (EC 1.5.1.3), encoded by WP_009959253.1 or WP_009963867.1.
- Glyceraldehyde 3-phosphate + H+ + Pyruvate → CO2 + 1-deoxy-D-xylulose 5-phosphate in the cytosol. 1-deoxy-D-xylulose 5-phosphate synthase (EC 2.2.1.7), encoded by WP_009965677.1.
- 1-deoxy-D-xylulose 5-phosphate + H+ + NADPH → 2-C-methyl-D-erythritol 4-phosphate + NADP+ in the cytosol. 1-deoxy-D-xylulose reductoisomerase (EC 1.1.1.267), encoded by WP_009960508.1.
- 2-C-methyl-D-erythritol 4-phosphate + CTP + H+ → 4-(cytidine 5'-diphospho)-2-C-methyl-D-erythritol + Diphosphate in the cytosol. 2-C-methyl-D-erythritol 4-phosphate cytidylyltransferase (EC 2.7.7.60), encoded by WP_009964408.1.
- 4-(cytidine 5'-diphospho)-2-C-methyl-D-erythritol + ATP → 2-phospho-4-(cytidine 5'-diphospho)-2-C-methyl-D-erythritol + ADP + H+ in the cytosol. 4-(cytidine 5'-diphospho)-2-C-methyl-D-erythritol kinase (EC 2.7.1.148), no gene assigned.
- 2-phospho-4-(cytidine 5'-diphospho)-2-C-methyl-D-erythritol → 2-C-methyl-D-erythritol 2,4-cyclodiphosphate + CMP in the cytosol. 2-C-methyl-D-erythritol 2,4-cyclodiphosphate synthase (EC 4.6.1.12), encoded by WP_009962468.1.
- 2-C-methyl-D-erythritol 2,4-cyclodiphosphate + NADH → 1-hydroxy-2-methyl-2-(E)-butenyl 4-diphosphate + H2O + NAD+ in the cytosol. 2C-methyl-D-erythritol 2,4 cyclodiphosphate dehydratase, no gene assigned.
- H+ + 1-hydroxy-2-methyl-2-(E)-butenyl 4-diphosphate + NADH → Dimethylallyl diphosphate + H2O + NAD+ in the cytosol. 1-hydroxy-2-methyl-2-(E)-butenyl 4-diphosphate reductase (dmpp) (EC 1.17.1.2), encoded by WP_009958826.1 or WP_009964024.1.
- Dimethylallyl diphosphate + Isopentenyl diphosphate → Geranyl diphosphate + Diphosphate in the cytosol. Dimethylallyltranstransferase (EC 2.5.1.1), encoded by WP_009961499.1 or WP_009964396.1 or WP_009965623.1.
- Geranyl diphosphate + Isopentenyl diphosphate → Farnesyl diphosphate + Diphosphate in the cytosol. Geranyltranstransferase (EC 2.5.1.10), encoded by WP_009961499.1 or WP_009963599.1 or WP_009964396.1 or WP_009965623.1.
- Farnesyl diphosphate + 5 Isopentenyl diphosphate → All-trans-Octaprenyl diphosphate + 5 Diphosphate in the cytosol. Octaprenyl pyrophosphate synthase (EC 2.5.1.90), encoded by WP_009961499.1.
- 1,4-Dihydroxy-2-naphthoate + All-trans-Octaprenyl diphosphate → 2-Demethylmenaquinone 8 + CO2 + H+ + Diphosphate in the cytosol. 1,4-dihydroxy-2-naphthoate octaprenyltransferase, encoded by WP_009963194.1.
- 2-Demethylmenaquinone 8 + S-Adenosyl-L-methionine → S-Adenosyl-L-homocysteine + H+ + Menaquinone 8 in the cytosol. S-adenosylmethione:2-demethylmenaquinone methyltransferase, encoded by WP_009963219.1 or WP_009964137.1.
- L-Aspartate + Menaquinone 8 → H+ + Iminoaspartate + Menaquinol 8 in the cytosol. L-aspartate oxidase, encoded by WP_009965016.1.
- Dihydroxyacetone phosphate + Iminoaspartate → 2 H2O + Phosphate + Quinolinate in the cytosol. Quinolinate synthase (EC 2.5.1.72), encoded by WP_009963262.1.
- 2 H+ + 5-Phospho-alpha-D-ribose 1-diphosphate + Quinolinate → CO2 + Nicotinate D-ribonucleotide + Diphosphate in the cytosol. Nicotinate-nucleotide diphosphorylase (carboxylating) (EC 2.4.2.19), encoded by WP_009963573.1 or WP_009963574.1.
- 1,4-Dihydroxy-2-naphthoate + H+ + All-trans-Octaprenyl diphosphate → 2-Demethylmenaquinol 8 + CO2 + Diphosphate in the cytosol. 1,4-dihydroxy-2-naphthoate octaprenyltransferase (EC 2.5.1.74), encoded by WP_009963194.1.
- 2-Demethylmenaquinol 8 + S-Adenosyl-L-methionine → S-Adenosyl-L-homocysteine + H+ + Menaquinol 8 in the cytosol. S-adenosylmethione:2-demthylmenaquinole methyltransferase (menaquinone 8) (EC 2.1.1.163), encoded by WP_009959512.1 or WP_009964137.1.
- Farnesyl diphosphate + 8 Isopentenyl diphosphate → 8 Diphosphate + Undecaprenyl diphosphate in the cytosol. Undecaprenyl diphosphate synthase (EC 2.5.1, 2.5.1.31, 2.5.1.), encoded by WP_009959632.1.
- Isopentenyl diphosphate ⇌ Dimethylallyl diphosphate in the cytosol. Isopentenyl-diphosphate D-isomerase (EC 5.3.3.2), encoded by WP_081452515.1.
- H+ + 1-hydroxy-2-methyl-2-(E)-butenyl 4-diphosphate + NADH → H2O + Isopentenyl diphosphate + NAD+ in the cytosol. 1-hydroxy-2-methyl-2-(E)-butenyl 4-diphosphate reductase (ipdp) (EC 1.17.1.2), encoded by WP_009958826.1 or WP_009964024.1.
- 1-deoxy-D-xylulose 5-phosphate + NAD+ + O-Phospho-4-hydroxy-L-threonine → CO2 + H+ + 2 H2O + NADH + Pyridoxine 5'-phosphate + Phosphate in the cytosol. Pyridoxine 5'-phosphate synthase, encoded by WP_009960045.1 and WP_009960797.1.
- O2 + Pyridoxine 5'-phosphate → Hydrogen peroxide + Pyridoxal 5'-phosphate in the cytosol. Pyridoxine 5'-phosphate oxidase (EC 1.4.3.5), encoded by WP_009958997.1 or WP_009962718.1.
- D-Alanine + Pyridoxal 5'-phosphate → Pyridoxamine 5'-phosphate + Pyruvate in the cytosol. D-alanine transaminase, encoded by WP_009959134.1.
- H2O + Pyridoxamine 5'-phosphate → Phosphate + Pyridoxamine in the cytosol. Hypothetical enyme (EC 3.1.3.74), encoded by WP_009965418.1.
- H2O + O2 + Pyridoxamine 5'-phosphate → Hydrogen peroxide + Ammonium + Pyridoxal 5'-phosphate in the cytosol. Pyridoxamine 5'-phosphate oxidase (EC 1.4.3.5), encoded by WP_009958997.1 or WP_009962718.1.
- L-Alanine + Pyridoxal 5'-phosphate → Pyridoxamine 5'-phosphate + Pyruvate in the cytosol. Alanine transaminase, encoded by WP_009959134.1.
- H2O + Pyridoxal 5'-phosphate → Phosphate + Pyridoxal in the cytosol. Pyridoxal 5-phosphate phosphatase (EC 3.1.3.74), encoded by WP_009965418.1.
- ATP + Pyridoxal → ADP + H+ + Pyridoxal 5'-phosphate in the cytosol. Pyridoxal kinase (EC 2.7.1.35), no gene assigned.
- H2O + Pyridoxine 5'-phosphate → Phosphate + Pyridoxine in the cytosol. Pyridoxine 5-phosphate phosphatase (EC 3.1.3.74), encoded by WP_009965418.1.
- ATP + L-Cysteine + 1-deoxy-D-xylulose 5-phosphate + L-Tyrosine → 4-Methyl-5-(2-phosphoethyl)-thiazole + L-Alanine + AMP + CO2 + H+ + H2O + Diphosphate + 4-Hydroxy-benzyl alcohol in the cytosol. Thiazole phosphate synthesis, encoded by WP_009959878.1.
- 2-Methyl-4-amino-5-hydroxymethylpyrimidine diphosphate + 4-Methyl-5-(2-phosphoethyl)-thiazole + H+ → Diphosphate + Thiamin monophosphate in the cytosol. Thiamine-phosphate diphosphorylase (EC 2.5.1.3), encoded by WP_009963861.1 or WP_009964935.1.
- ATP + Thiamin monophosphate → ADP + Thiamine diphosphate in the cytosol. Thiamine-phosphate kinase (EC 2.7.4.16), encoded by WP_009957922.1 or WP_009964940.1.
- 2-Oxoglutarate + H+ + Thiamine diphosphate → CO2 + Succinate semialdehyde-thiamin diphosphate anion in the cytosol. 2-oxoglutarate decarboxylase (EC 4.1.1.71), encoded by WP_009959726.1.
- Isochorismate + Succinate semialdehyde-thiamin diphosphate anion → 2-Succinyl-6-hydroxy-2,4-cyclohexadiene-1-carboxylate + Pyruvate + Thiamine diphosphate in the cytosol. 2-succinyl-6-hydroxy-2,4-cyclohexadiene 1-carboxylate synthase, encoded by WP_009959726.1.
- 2-Succinyl-6-hydroxy-2,4-cyclohexadiene-1-carboxylate → H2O + O-Succinylbenzoate in the cytosol. O-succinylbenzoate-CoA synthase (EC 4.2.1.113), no gene assigned.
- ATP + CoA + O-Succinylbenzoate → AMP + Diphosphate + O-Succinylbenzoyl-CoA in the cytosol. O-succinylbenzoate-CoA ligase (EC 6.2.1.26), encoded by WP_009963191.1.
- H+ + O-Succinylbenzoyl-CoA → 1,4-dihydroxy-2-napthoyl-CoA + H2O in the cytosol. 1,4-dihydroxy-2-napthoyl-CoA synthase, encoded by WP_009963195.1.
- 1,4-dihydroxy-2-napthoyl-CoA + H2O → CoA + 1,4-Dihydroxy-2-naphthoate + H+ in the cytosol. 1,4-dihydroxy-2-napthoyl-CoA thioesterase, encoded by WP_009962249.1.
- O-Succinylbenzoyl-CoA → CoA + 1,4-Dihydroxy-2-naphthoate in the cytosol. Naphthoate synthase (EC 4.1.3.36), encoded by WP_009963195.1.
- ATP + Dehydroglycine + 1-deoxy-D-xylulose 5-phosphate + H+ + IscS with bound sulfur + NADPH → 4-Methyl-5-(2-phosphoethyl)-thiazole + AMP + CO2 + 2 H2O + IscS sulfur acceptor protein + NADP+ + Diphosphate in the cytosol. Thiazole phosphate synthesis, encoded by WP_009960517.1 and WP_009963434.1 and WP_009964935.1 and WP_081452738.1.
- L-Cysteine + IscS sulfur acceptor protein → L-Alanine + IscS with bound sulfur in the cytosol. ISC Cysteine desulfuration, encoded by WP_081452738.1.
- [2Fe-1S] desulfurated iron-sulfur cluster + IscS with bound sulfur + IscU scaffold protein → 4 H+ + IscS sulfur acceptor protein + IscU with bound [2Fe-2S] cluster in the cytosol. ISC [2Fe-2S] regeneration, encoded by WP_009960484.1 and WP_081452738.1.
- FADH2 + 2 Fe2+ + 2 IscS with bound sulfur + IscU with bound [2Fe-2S] cluster → FAD + 6 H+ + 2 IscS sulfur acceptor protein + IscU with two bound [2Fe-2S] clusters in the cytosol. ISC [2Fe-2S] Synthesis II, encoded by WP_009960484.1 and WP_081452738.1.
- FADH2 + 2 H+ + IscU with two bound [2Fe-2S] clusters → FAD + IscU with bound [4Fe-4S] cluster in the cytosol. ISC [4Fe-4S] Reduction, encoded by WP_009962800.1 or (WP_009960484.1 and WP_081452738.1).
- 4 H+ + IscU with bound [4Fe-4S] cluster → [4Fe-4S] iron-sulfur cluster + IscU scaffold protein in the cytosol. ISC [4Fe-4S] Transfer, encoded by (WP_009960484.1 and WP_081452738.1) or (WP_009962800.1 and WP_009962919.1).
- [4Fe-4S] iron-sulfur cluster + 2 S-Adenosyl-L-methionine + H+ + NAD+ + Octanoate (protein bound) → [2Fe-2S] iron-sulfur cluster + 2 5'-Deoxyadenosine + 2 Fe2+ + Lipoate (protein bound) + 2 L-Methionine + NADH in the cytosol. Lipoate synthase, encoded by WP_009962189.1.
- [2Fe-2S] iron-sulfur cluster + S-Adenosyl-L-methionine + Dethiobiotin → [2Fe-1S] desulfurated iron-sulfur cluster + Biotin + 5'-Deoxyadenosine + H+ + L-Methionine in the cytosol. Biotin synthase, encoded by WP_009966152.1.
- Dethiobiotin + 2 Sulfur ⇌ Biotin + Hydrogen sulfide in the cytosol. Biotin synthase (EC 2.8.1.6), no gene assigned.
- 5'-Deoxyadenosine + H2O → 5'-deoxyribose + Adenine in the cytosol. 5'-deoxyadenosine nuclosidase, no gene assigned.
- Fe2+ + Protoporphyrin → 2 H+ + Protoheme in the cytosol. Ferrochelatase (EC 4.99.1.1), no gene assigned.
- 4 H+ + IscU with bound [2Fe-2S] cluster → [2Fe-2S] iron-sulfur cluster + IscU scaffold protein in the cytosol. ISC [2Fe-2S] Transfer, encoded by (WP_009960484.1 and WP_081452738.1) or (WP_009962800.1 and WP_009962919.1).
- ATP + L-Glutamate + TRNA (Glu) → AMP + L-Glutamyl-tRNA(Glu) + Diphosphate in the cytosol. Glutamyl-tRNA synthetase (EC 6.1.1.24), encoded by WP_009957978.1 or WP_009963710.1.
- L-Glutamyl-tRNA(Glu) + H+ + NADPH → L-Glutamate 1-semialdehyde + NADP+ + TRNA (Glu) in the cytosol. Glutamyl-tRNA reductase (EC 1.2.1.70), encoded by WP_009964498.1.
- L-Glutamate 1-semialdehyde ⇌ 5-Amino-4-oxopentanoate in the cytosol. Glutamate-1-semialdehyde aminotransferase (EC 5.4.3.8), encoded by WP_009965625.1.
- 2 5-Amino-4-oxopentanoate → H+ + 2 H2O + Porphobilinogen in the cytosol. Porphobilinogen synthase (EC 4.2.1.24), no gene assigned.
- H2O + 4 Porphobilinogen → Hydroxymethylbilane + 4 Ammonium in the cytosol. Hydroxymethylbilane synthase (EC 4.3.1.8), encoded by WP_081452734.1.
- Hydroxymethylbilane → H2O + Uroporphyrinogen III in the cytosol. Uroporphyrinogen-III synthase (EC 4.2.1.75), encoded by WP_009964503.1.
- 4 H+ + Uroporphyrinogen III → 4 CO2 + Coproporphyrinogen III in the cytosol. Uroporphyrinogen decarboxylase (uroporphyrinogen III) (EC 4.1.1.37), no gene assigned.
- Coproporphyrinogen III + 2 H+ + O2 → 2 CO2 + 2 H2O + Protoporphyrinogen IX in the cytosol. Coproporphyrinogen oxidase (O2 required) (EC 1.3.3.3), encoded by WP_029190356.1.
- 1.5 O2 + Protoporphyrinogen IX → 3 H2O + Protoporphyrin in the cytosol. Protoporphyrinogen oxidase (aerobic) (EC 1.3.3.4), encoded by WP_009959125.1 or WP_009960850.1.
- 2 S-Adenosyl-L-methionine + Coproporphyrinogen III → 2 CO2 + 2 5'-Deoxyadenosine + 2 L-Methionine + Protoporphyrinogen IX in the cytosol. Oxygen Independent coproporphyrinogen-III oxidase (EC 1.3.99.22), encoded by WP_009962340.1.
- L-Glutamate + 2-Oxo-3-hydroxy-4-phosphobutanoate ⇌ 2-Oxoglutarate + O-Phospho-4-hydroxy-L-threonine in the cytosol. O-Phospho-4-hydroxy-L-threonine:2-oxoglutarate aminotransferase (EC 2.6.1.52), encoded by WP_009962408.1.
- 5-amino-1-(5-phospho-D-ribosyl)imidazole + H2O → 4-Amino-2-methyl-5-phosphomethylpyrimidine + 2 Formate + 4 H+ in the cytosol. 4-amino-2-methyl-5-phosphomethylpyrimidine synthetase, encoded by WP_009961806.1.
- 4-Amino-2-methyl-5-phosphomethylpyrimidine + ATP → 2-Methyl-4-amino-5-hydroxymethylpyrimidine diphosphate + ADP in the cytosol. Phosphomethylpyrimidine kinase (EC 2.7.4.7), encoded by WP_009963861.1.
- 5-amino-1-(5-phospho-D-ribosyl)imidazole + H2O + NAD+ → 4-Amino-2-methyl-5-phosphomethylpyrimidine + 2 Formate + 3 H+ + NADH in the cytosol. 4-amino-2-methyl-5-phosphomethylpyrimidine synthetase, encoded by WP_009961806.1.
- L-Aspartate + H+ → Beta-Alanine + CO2 in the cytosol. Aspartate 1-decarboxylase (EC 4.1.1.15), encoded by WP_009961551.1.
- Beta-Alanine + ATP + (R)-Pantoate → AMP + H+ + (R)-Pantothenate + Diphosphate in the cytosol. Pantothenate synthase (EC 6.3.2.1), encoded by WP_009965018.1.
- ATP + (R)-Pantothenate → D-4'-Phosphopantothenate + ADP + H+ in the cytosol. Pantothenate kinase (EC 2.7.1.33), encoded by WP_009966010.1.
- D-4'-Phosphopantothenate + CTP + L-Cysteine → N-((R)-4-Phosphopantothenoyl)-L-cysteine + CMP + H+ + Diphosphate in the cytosol. Phosphopantothenate-cysteine ligase (EC 6.3.2.5), encoded by WP_009961010.1 or WP_009962466.1.
- N-((R)-4-Phosphopantothenoyl)-L-cysteine + H+ → CO2 + Pantetheine 4'-phosphate in the cytosol. Phosphopantothenoylcysteine decarboxylase (EC 4.1.1.36), encoded by WP_009961010.1 or WP_009962466.1.
- ATP + H+ + Pantetheine 4'-phosphate → Dephospho-CoA + Diphosphate in the cytosol. Pantetheine-phosphate adenylyltransferase (EC 2.7.7.3), encoded by WP_009962353.1.
- ATP + Dephospho-CoA → ADP + CoA + H+ in the cytosol. Dephospho-CoA kinase (EC 2.7.1.24), encoded by WP_009959354.1.
- L-Aspartate + Ubiquinone-8 → H+ + Iminoaspartate + Ubiquinol-8 in the cytosol. L-aspartate oxidase, encoded by WP_009965016.1.
- L-Aspartate + Fumarate → H+ + Iminoaspartate + Succinate in the cytosol. L-aspartate oxidase (EC 1.5.99), encoded by WP_009965016.1.
- L-Aspartate + O2 → H+ + Hydrogen peroxide + Iminoaspartate in the cytosol. L-aspartate oxidase (EC 1.4.3.16), encoded by WP_009965016.1.
- L-Cysteine + Dethiobiotin → L-Alanine + Biotin + 2 H+ in the cytosol. Biotin synthase (ala-L producing), encoded by WP_009966152.1.
- S-Adenosyl-L-methionine + Dethiobiotin + Sulfur → Biotin + 5'-Deoxyadenosine + H+ + L-Methionine in the cytosol. Biotin synthase (EC 2.8.1.6), encoded by WP_009966152.1.
- D-Ribulose 5-phosphate → 3,4-dihydroxy-2-butanone 4-phosphate + Formate + H+ in the cytosol. 3,4-Dihydroxy-2-butanone-4-phosphate synthase (EC 4.1.99.12), encoded by WP_009962125.1.
- 4-(1-D-Ribitylamino)-5-aminouracil + 3,4-dihydroxy-2-butanone 4-phosphate → 6,7-Dimethyl-8-(1-D-ribityl)lumazine + 2 H2O + Phosphate in the cytosol. Riboflavin synthase (EC 2.5.1.78), encoded by WP_009962131.1 or (WP_009962131.1 and WP_009964422.1).
- 2 6,7-Dimethyl-8-(1-D-ribityl)lumazine → 4-(1-D-Ribitylamino)-5-aminouracil + Riboflavin in the cytosol. Riboflavin synthase (EC 2.5.1.9), encoded by WP_009962131.1 or WP_009964422.1 or (WP_009962131.1 and WP_009964422.1).
- H+ + NADPH + Riboflavin → NADP+ + Reduced riboflavin in the cytosol. Flavin reductase (EC 1.5.1.41), encoded by WP_009964320.1.
- H+ + NADH + Riboflavin → NAD+ + Reduced riboflavin in the cytosol. Flavin reductase (NAD) (EC 1.5.1.41), encoded by WP_009964320.1.
- ATP + Riboflavin → ADP + FMN + H+ in the cytosol. Riboflavin kinase (EC 2.7.1.26), encoded by WP_009960403.1 or WP_009962564.1.
- ATP + FMN + H+ → FAD + Diphosphate in the cytosol. FMN adenylyltransferase (EC 2.7.7.2), encoded by WP_009962564.1.
- FMN + H+ + NADH → Reduced FMN + NAD+ in the cytosol. FMN reductase (EC 1.5.1.42), encoded by WP_009960213.1 or WP_081452347.1.
- FMN + H+ + NADPH → Reduced FMN + NADP+ in the cytosol. FMN reductase (EC 1.5.1.39), encoded by WP_081452347.1.
- D-Erythrose 4-phosphate + H2O + NAD+ ⇌ 4-Phospho-D-erythronate + 2 H+ + NADH in the cytosol. Erythrose 4-phosphate dehydrogenase (EC 1.2.1.72), encoded by WP_009959700.1.
- 4-Phospho-D-erythronate + NAD+ ⇌ H+ + NADH + 2-Oxo-3-hydroxy-4-phosphobutanoate in the cytosol. Erythronate 4-phosphate (4per) dehydrogenase (EC 1.1.1.290), no gene assigned.
- ATP + GDP → AMP + H+ + Guanosine 3',5'-bis(diphosphate) in the cytosol. GDP diphosphokinase (EC 2.7.6.5), no gene assigned.
- H2O + Guanosine 3',5'-bis(diphosphate) → GDP + Diphosphate in the cytosol. Guanosine-3',5'-bis(diphosphate) 3'-diphosphatase (EC 3.1.7.2), encoded by WP_009965873.1.
- Oxidized glutathione + H+ + NADPH ⇌ 2 Reduced glutathione + NADP+ in the cytosol. Glutathione oxidoreductase (EC 1.8.1.7), no gene assigned.
- Reduced glutathione + H2O → Cys-Gly + L-Glutamate in the periplasm. Glutathione hydralase (periplasmic) (EC 3.4.19, 3.4.19.13), encoded by WP_009966081.1.
- GTP + H2O → 2-Amino-4-hydroxy-6-(erythro-1,2,3-trihydroxypropyl)dihydropteridine triphosphate + Formate + H+ in the cytosol. GTP cyclohydrolase I (EC 3.5.4.16), encoded by WP_009964252.1 or WP_009964262.1.
- 2-Amino-4-hydroxy-6-(erythro-1,2,3-trihydroxypropyl)dihydropteridine triphosphate + H2O → Dihydroneopterin monophosphate + H+ + Diphosphate in the cytosol. Dihydroneopterin triphosphate pyrophosphatase (EC 3.6.1.67), encoded by WP_009958929.1 or WP_009960920.1 or WP_009961756.1 or WP_009963201.1 or WP_009965928.1.
- Dihydroneopterin monophosphate + H2O → Dihydroneopterin + Phosphate in the cytosol. Dihydroneopterin monophosphate dephosphorylase (EC 3.6.1.-), encoded by WP_009958929.1 or WP_009961756.1 or WP_009965225.1 or WP_009965928.1.
- Dihydroneopterin ⇌ 6-hydroxymethyl dihydropterin + Glycolaldehyde in the cytosol. Dihydroneopterin aldolase reversible (EC 4.1.2.25), encoded by WP_009962924.1.
- 6-hydroxymethyl dihydropterin + ATP → 6-hydroxymethyl-dihydropterin pyrophosphate + AMP + H+ in the cytosol. 6-hydroxymethyl-dihydropterin pyrophosphokinase (EC 2.7.6.3), encoded by WP_009960757.1.
- GTP + 3 H2O → 2,5-Diamino-6-(ribosylamino)-4-(3H)-pyrimidinone 5'-phosphate + Formate + 2 H+ + Diphosphate in the cytosol. GTP cyclohydrolase II (25drapp) (EC 3.5.4.25), encoded by WP_009962125.1.
- 2,5-Diamino-6-(ribosylamino)-4-(3H)-pyrimidinone 5'-phosphate + H+ + H2O → 5-Amino-6-(5'-phosphoribosylamino)uracil + Ammonium in the cytosol. Diaminohydroxyphosphoribosylaminopryrimidine deaminase (25drapp) (EC 3.5.4.26), encoded by WP_009965968.1.
- 5-Amino-6-(5'-phosphoribosylamino)uracil + H+ + NADPH → 5-Amino-6-(5'-phosphoribitylamino)uracil + NADP+ in the cytosol. 5-amino-6-(5-phosphoribosylamino)uracil reductase (EC 1.1.1.193), encoded by WP_009965968.1.
- 5-Amino-6-(5'-phosphoribitylamino)uracil + H2O → 4-(1-D-Ribitylamino)-5-aminouracil + Phosphate in the cytosol. Pyrimidine phosphatase (EC 3.1.3.-), no gene assigned.
- ATP + GTP → AMP + Guanosine 3'-diphosphate 5'-triphosphate + H+ in the cytosol. GTP diphosphokinase (EC 2.7.6.5), no gene assigned.
- Guanosine 3'-diphosphate 5'-triphosphate + H2O → GTP + Diphosphate in the cytosol. Guanosine 3'-diphosphate 5'-triphosphate 3'-diphosphatase (EC 3.1.7.2), encoded by WP_009965873.1.
- 4-Amino-5-hydroxymethyl-2-methylpyrimidine + ATP → 4-Amino-2-methyl-5-phosphomethylpyrimidine + ADP + H+ in the cytosol. Hydroxymethylpyrimidine kinase (ATP) (EC 2.7.1.49), encoded by WP_009963861.1.
- Chorismate ⇌ Isochorismate in the cytosol. Isochorismate synthase (EC 5.4.4.2), encoded by WP_081452437.1.
- H+ + Octanoyl-ACP (n-C8:0ACP) → Acyl carrier protein + Octanoate (protein bound) in the cytosol. Lipoyl(octanoyl) transferase, no gene assigned.
- 3-Methyl-2-oxobutanoate + H2O + 5,10-Methylenetetrahydrofolate → 2-Dehydropantoate + 5,6,7,8-Tetrahydrofolate in the cytosol. 3-methyl-2-oxobutanoate hydroxymethyltransferase (EC 2.1.2.11), encoded by WP_009960756.1.
- 2-Dehydropantoate + H+ + NADPH → NADP+ + (R)-Pantoate in the cytosol. 2-dehydropantoate 2-reductase (EC 1.1.1.169), encoded by WP_009958411.1 or WP_009959686.1.
- H2O + NAD+ → AMP + 2 H+ + NMN in the cytosol. NAD diphosphatase (EC 3.6.1.9), encoded by WP_009963732.1.
- ATP + H+ + NMN → NAD+ + Diphosphate in the cytosol. Nicotinamide-nucleotide adenylyltransferase (EC 2.7.7.18), encoded by WP_009957985.1.
- ATP + NAD+ → ADP + H+ + NADP+ in the cytosol. NAD kinase (EC 2.7.1.23), encoded by WP_009961561.1.
- H2O + NAD+ → ADPribose + H+ + Nicotinamide in the cytosol. NAD nucleosidase (EC 3.5.1.-), no gene assigned.
- H2O + Nicotinamide → Nicotinate + Ammonium in the cytosol. Nicotinamidase (EC 3.5.1.19), encoded by WP_009958015.1.
- ATP + Deamino-NAD+ + Ammonium → AMP + H+ + NAD+ + Diphosphate in the cytosol. NAD synthase (nh3) (EC 6.3.1.5), encoded by WP_009961520.1.
- H2O + NMN → Phosphate + N Ribosylnicotinamide C11H15N2O5 in the extracellular space. Nmn hydrolysis (EC 3.1.3.5), encoded by WP_009960776.1.
- ATP + N Ribosylnicotinamide C11H15N2O5 → ADP + H+ + NMN in the cytosol. Ribosylnicotinamide kinase (EC 2.7.1.22), encoded by WP_009957985.1 or WP_009963362.1.
- S-Adenosyl-L-methionine + NADPH + L-Tyrosine → P-Cresol + 5'-Deoxyadenosine + Dehydroglycine + H+ + L-Methionine + NADP+ in the cytosol. Tyrosine lyase (EC 4.1.99.19), encoded by WP_009959878.1.

Genes: WP_009965203.1, WP_081452909.1, WP_009959134.1, WP_009959512.1, WP_009964137.1, WP_009963219.1, WP_009961806.1, WP_009965968.1, WP_009961551.1, WP_009965016.1, WP_009966152.1, WP_029190356.1, WP_009962340.1, WP_009962125.1, WP_009959253.1, WP_009963867.1, WP_009957960.1, WP_009961179.1, WP_009963194.1, WP_009963195.1, WP_009962249.1, WP_009962924.1, WP_009961499.1, WP_009964396.1, WP_009965623.1, WP_009958826.1, WP_009964024.1, WP_009958929.1, WP_009961756.1, WP_009965225.1, WP_009965928.1, WP_009960920.1, WP_009963201.1, WP_009959354.1, WP_009958411.1, WP_009959686.1, WP_009960508.1, WP_009965677.1, WP_009959700.1, WP_009964320.1, WP_009962564.1, WP_009960213.1, WP_081452347.1, WP_009965625.1, WP_009965873.1, WP_009964498.1, WP_009957978.1, WP_009963710.1, WP_009963599.1, WP_009966081.1, WP_009964252.1, WP_009964262.1, WP_081452734.1, WP_009963861.1, WP_009960757.1, WP_009965418.1, WP_009960484.1, WP_081452738.1, WP_009962800.1, WP_009962919.1, WP_081452437.1, WP_081452515.1, WP_009962189.1, WP_009962468.1, WP_009964408.1, WP_009960756.1, WP_009963732.1, WP_009961561.1, WP_009961520.1, WP_009957985.1, WP_009960776.1, WP_009958015.1, WP_009963573.1, WP_009963574.1, WP_009962408.1, WP_009959726.1, WP_009965018.1, WP_009958997.1, WP_009962718.1, WP_009960045.1, WP_009960797.1, WP_009966010.1, WP_009961010.1, WP_009962466.1, WP_009959125.1, WP_009960850.1, WP_009962353.1, WP_009963262.1, WP_009960403.1, WP_009962131.1, WP_009964422.1, WP_009963362.1, WP_009963191.1, WP_009959878.1, WP_009960517.1, WP_009963434.1, WP_009964935.1, WP_009957922.1, WP_009964940.1, WP_009959632.1, WP_009964503.1

Subsystem: Cofactor and Prosthetic Group Biosynthesis